Lipid metabolism > phytosterol biosynthesis > plant sterol pathway > sterol delta7 reductase
Oryza sativa Kitaake, MapMan bin assignment (PLAZA 5.0)

Identifier: 5.5.1.6
Parent bin: Lipid metabolism > phytosterol biosynthesis > plant sterol pathway

Genes assigned to this bin (1):
- OsKitaake02g163500
